Ligand: CG4998
Organism: Drosophila melanogaster

Receptors in cell-cell communication lists:
- Lerp: listed by FlyPhoneDB2; other; moderate rank; prediction
- LpR1: listed by FlyPhoneDB2; other; moderate rank; prediction
- Np: listed by FlyPhoneDB2; other; moderate rank; prediction
- mew (Integrin alpha-PS1): listed by FlyPhoneDB2; other; moderate rank; prediction
- trn: listed by FlyPhoneDB2; other; moderate rank; prediction